Organism: Solanum tuberosum
Source: MapMan bin assignment (PLAZA 5.0)

Genes assigned to this bin (1):
- LOC102595186 (DNA replication complex GINS protein PSF3-like)

MapMan bin: Cell cycle organisation > DNA replication > initiation > GINS DNA replication fork maintenance complex > component PSF3
Identifier: 13.2.2.5.3
Parent bin: Cell cycle organisation > DNA replication > initiation > GINS DNA replication fork maintenance complex
